Malonyl-CoA biosynthesis in Bradyrhizobium erythrophlei

Class: Lipid metabolism. Proteins placed by automatic annotation (unreviewed entries).

Sub-pathway: malonyl-CoA from acetyl-CoA
Step 1 of 1: biotin carboxylase (EC 6.3.4.14). Genes: SAMN05444170_7131 (A0A1M7UWJ1)
  N(6)-biotinyl-L-lysyl-[protein] + hydrogencarbonate + ATP = N(6)-carboxybiotinyl-L-lysyl-[protein] + ADP + phosphate + H(+) [RHEA:13501]
Step 1 of 1: acetyl-CoA carboxytransferase (EC 2.1.3.15). Genes: accD (SAMN05444170_2887, A0A1M7TWT2), accA (SAMN05444170_3123, A0A1M7TZJ1)
  N(6)-carboxybiotinyl-L-lysyl-[protein] + acetyl-CoA = N(6)-biotinyl-L-lysyl-[protein] + malonyl-CoA [RHEA:54728]
